AGORA2 Anaerococcus hydrogenalis ACS 025 V Sch4: Ubiquinone and other terpenoid-quinone biosynthesis
Organism: Anaerococcus hydrogenalis ACS 025 V Sch4
12 reactions.

1. Hydroxybenzoate octaprenyltransferase (HBZOPT), EC 2.5.1.39
   4-hydroxybenzoate + all-trans-Octaprenyl diphosphate -> 3-Octaprenyl-4-hydroxybenzoate + Diphosphate  (cytosol)

2. Octaprenyl-hydroxybenzoate decarboxylase (OPHBDC), EC 4.1.1.-
   3-Octaprenyl-4-hydroxybenzoate + H+ -> 2-Octaprenylphenol + CO2  (cytosol)

3. 2-Octaprenylphenol hydroxylase (anaerobic) (OPHHX3)
   2-Octaprenylphenol + 2 ATP + 3 H2O + NAD+ -> 2-Octaprenyl-6-hydroxyphenol + 2 ADP + 3 H+ + NADH + 2 phosphate  (cytosol)

4. 2-octaprenyl-6-hydroxyphenol methylase (OHPHM), EC 2.1.1.222, 2.1.1.64
   2-Octaprenyl-6-hydroxyphenol + S-Adenosyl-L-methionine -> 2-Octaprenyl-6-methoxyphenol + S-Adenosyl-L-homocysteine + H+  (cytosol)

5. 2-octaprenyl-6-methoxyphenol hydroxylase (anaerobic) (OMPHHX3), EC 1.14.13.-
   2-Octaprenyl-6-methoxyphenol + 2 ATP + 3 H2O + NAD+ -> 2-Octaprenyl-6-methoxy-1,4-benzoquinol + 2 ADP + 3 H+ + NADH + 2 phosphate  (cytosol)

6. 2-Octaprenyl-6-methoxy-benzoquinol methylase (OMBZLM), EC 2.1.1.201
   2-Octaprenyl-6-methoxy-1,4-benzoquinol + S-Adenosyl-L-methionine -> 2-Octaprenyl-3-methyl-6-methoxy- 1,4-benzoquinol + S-Adenosyl-L-homocysteine + H+  (cytosol)

7. 2-Octaprenyl-3-methyl-6-methoxy-1,4-benzoquinol hydroxylase (anaerobic) (OMMBLHX3), EC 1.14.13.-
   2-Octaprenyl-3-methyl-6-methoxy- 1,4-benzoquinol + 2 ATP + 3 H2O + NAD+ -> 2-Octaprenyl-3-methyl-5-hydroxy-6-methoxy-1,4-benzoquinol + 2 ADP + 3 H+ + NADH + 2 phosphate  (cytosol)

8. 3-Dimethylubiquinonol 3-methyltransferase (DMQMT), EC 2.1.1.64
   2-Octaprenyl-3-methyl-5-hydroxy-6-methoxy-1,4-benzoquinol + S-Adenosyl-L-methionine -> S-Adenosyl-L-homocysteine + H+ + Ubiquinol-8  (cytosol)

9. S-adenosylmethione:2-demthylmenaquinone methyltransferase (menaquinone 7), reversed (AMMQT7rev), EC 2.1.1.163
   S-Adenosyl-L-homocysteine + H+ + Menaquinone 7 -> 2-Demethylmenaquinone 7 + S-Adenosyl-L-methionine  (cytosol)

10. 1,4-dihydroxy-2-naphthoate polyprenyltransferase (DHNAOT7), EC 2.5.1.74
   2-Demethylmenaquinone 7 + CO2 + NADH + Diphosphate -> 1,4-Dihydroxy-2-naphthoate + all-trans-Heptaprenyl diphosphate + NAD+  (cytosol)

11. 1,4-dihydroxy-2-naphthoate octaprenyltransferase (DHNAOT4), EC 2.5.1.74
   1,4-Dihydroxy-2-naphthoate + H+ + all-trans-Octaprenyl diphosphate -> 2-Demethylmenaquinol 8 + CO2 + Diphosphate  (cytosol)

12. S-adenosylmethione:2-demthylmenaquinole methyltransferase (menaquinone 8) (AMMQLT8), EC 2.1.1.163
   2-Demethylmenaquinol 8 + S-Adenosyl-L-methionine -> S-Adenosyl-L-homocysteine + H+ + Menaquinol 8  (cytosol)